XMP biosynthesis via de novo pathway in Candidatus Regiella insecticola 5.15

Class: Purine metabolism. Proteins placed by automatic annotation (unreviewed entries).

Sub-pathway: XMP from IMP
Step 1 of 1: IMP dehydrogenase (EC 1.1.1.205). Genes: guaB (Rin_00005070, G2GXL4)
  IMP + NAD(+) + H2O = XMP + NADH + H(+) [RHEA:11708]
